# Bordetella bronchiseptica E016

Carbohydrate-active enzymes of this genome, by CAZy family (locus or protein name [GenBank protein]).
Taxonomy ID: 518
Lineage: cellular organisms; Bacteria; Pseudomonadati; Pseudomonadota; Betaproteobacteria; Burkholderiales; Alcaligenaceae; Bordetella
Glycoside Hydrolases (GH) in 21 proteins; GlycosylTransferases (GT) in 39 proteins; Carbohydrate Esterases (CE) in 3 proteins; Carbohydrate-Binding Modules (CBM) in 8 proteins

GH3
  B2C13_09210 [QBS68762.1]
GH13
  B2C13_11655 [QBS69214.1]
  B2C13_11625 [QBS71718.1]
  B2C13_11650 [QBS69213.1]
GH23
  B2C13_01045 [QBS67248.1]
  B2C13_06755 [QBS68318.1]
GH23+CBM50+CBM50
  B2C13_20620 [QBS70898.1]
GH31
  B2C13_20025 [QBS70795.1]
GH73
  B2C13_13055 [QBS69479.1]
GH77
  B2C13_11630 [QBS69209.1]
GH102
  B2C13_22300 [QBS71216.1]
GH103
  B2C13_16700 [QBS70166.1]
  B2C13_16975 [QBS70219.1]
GH108
  B2C13_19735 [QBS70743.1]
GHnc
  B2C13_08880 [QBS68705.1]
  B2C13_21750 [QBS71111.1]
  B2C13_12715 [QBS69411.1]
GT1
  B2C13_02445 [QBS67518.1]
GT2
  B2C13_08485 [QBS68634.1]
  B2C13_19075 [QBS70617.1]
  B2C13_20555 [QBS70886.1]
  B2C13_16390 [QBS70105.1]
  B2C13_11305 [QBS69153.1]
GT4
  B2C13_01005 [QBS67241.1]
  B2C13_00770 [QBS67196.1]
  B2C13_04300 [QBS67864.1]
  B2C13_01095 [QBS67258.1]
  B2C13_00785 [QBS67199.1]
  B2C13_00460 [QBS67136.1]
  B2C13_04310 [QBS67866.1]
  B2C13_00705 [QBS67184.1]
  B2C13_04320 [QBS67868.1]
  B2C13_04315 [QBS67867.1]
  B2C13_16400 [QBS70107.1]
  B2C13_00750 [QBS71598.1]
  B2C13_16370 [QBS71755.1]
  B2C13_16385 [QBS70104.1]
  B2C13_23220 [QBS71392.1]
  B2C13_11325 (TviE) [QBS69157.1]
GT5
  B2C13_11660 [QBS69215.1]
GT9
  B2C13_00810 [QBS67204.1]
  B2C13_16355 [QBS70099.1]
GT19
  B2C13_12805 [QBS69429.1]
GT28
  B2C13_20155 [QBS70820.1]
GT30
  B2C13_00815 [QBS67205.1]
GT51
  B2C13_00380 [QBS67121.1]
  B2C13_10480 [QBS68997.1]
  B2C13_15500 [QBS69940.1]
  B2C13_21180 [QBS71000.1]
GT104
  B2C13_08860 [QBS68701.1]
GT107+GT107
  B2C13_11350 [QBS69162.1]
GT119
  B2C13_20160 [QBS70821.1]
  B2C13_21815 [QBS71124.1]
GT121
  B2C13_18460 [QBS70503.1]
GTnc
  B2C13_00680 [QBS67179.1]
  B2C13_00745 [QBS67192.1]
CE4
  B2C13_03410 [QBS67695.1]
CE4+GH153
  B2C13_08490 [QBS68635.1]
CE11
  B2C13_20125 [QBS70814.1]
CBM48+GH13
  B2C13_11635 [QBS69210.1]
  B2C13_11640 [QBS69211.1]
  B2C13_11645 [QBS69212.1]
CBM50
  B2C13_06345 [QBS68245.1]
  B2C13_00115 [QBS67070.1]
  B2C13_02535 [QBS67531.1]
  B2C13_10875 [QBS69071.1]